Organism: Pseudomonas wadenswilerensis. Proteins placed by automatic annotation (unreviewed entries).

Sub-pathway: 2-hydroxy-3-oxobutyl phosphate from D-ribulose 5-phosphate
Step 1 of 1: 3,4-dihydroxy-2-butanone-4-phosphate synthase (EC 4.1.99.12). Genes: ribB (CCOS864_00729, A0A380SUP9), ribB2 (CCOS864_00745, A0A380SVI8), ribB (CCOS864_02899, A0A380SZN8)
  D-ribulose 5-phosphate = (2S)-2-hydroxy-3-oxobutyl phosphate + formate + H(+) [RHEA:18457]

Sub-pathway: 5-amino-6-(D-ribitylamino)uracil from GTP
Step 1 of 4: GTP cyclohydrolase II (EC 3.5.4.25). Genes: ribA (CCOS864_00735, A0A380SVH6), ribA (CCOS864_03312, A0A380T2U9)
  GTP + 4 H2O = 2,5-diamino-6-hydroxy-4-(5-phosphoribosylamino)-pyrimidine + formate + 2 phosphate + 3 H(+) [RHEA:23704]
Step 2 of 4: diaminohydroxyphosphoribosylaminopyrimidine deaminase (EC 3.5.4.26); 5-amino-6-(5-phosphoribosylamino)uracil reductase (EC 1.1.1.193). Genes: ribD (CCOS864_00727, A0A380STJ3)
  2,5-diamino-6-hydroxy-4-(5-phosphoribosylamino)-pyrimidine + H2O + H(+) = 5-amino-6-(5-phospho-D-ribosylamino)uracil + NH4(+) [RHEA:21868]
  5-amino-6-(5-phospho-D-ribitylamino)uracil + NADP(+) = 5-amino-6-(5-phospho-D-ribosylamino)uracil + NADPH + H(+) [RHEA:17845]

Sub-pathway: riboflavin from 2-hydroxy-3-oxobutyl phosphate and 5-amino-6-(D-ribitylamino)uracil
Step 1 of 2: 6,7-dimethyl-8-ribityllumazine synthase (EC 2.5.1.78). Genes: ribH (CCOS864_00730, A0A380SU95), ribH2 (CCOS864_04054, A0A380T4Z7)
  (2S)-2-hydroxy-3-oxobutyl phosphate + 5-amino-6-(D-ribitylamino)uracil = 6,7-dimethyl-8-(1-D-ribityl)lumazine + phosphate + 2 H2O + H(+) [RHEA:26152]

Not placed at a step:
Other members. Genes: ribD (CCOS864_03474, A0A380T364)

Pathway: riboflavin biosynthesis (cofactor biosynthesis) in Pseudomonas wadenswilerensis.
